Organism: Glycine max
Source: MapMan bin assignment (PLAZA 5.0)

Genes assigned to this bin (3):
- LOC100778205 (guanine nucleotide-binding protein subunit beta-like protein-like)
- LOC100819000 (receptor for activated C kinase 1B)
- LOC547868 (G beta-like protein)

MapMan bin: Protein biosynthesis > ribosome biogenesis > small ribosomal subunit (SSU) > SSU proteome > associated component RACK1
Identifier: 17.1.3.1.33
Parent bin: Protein biosynthesis > ribosome biogenesis > small ribosomal subunit (SSU) > SSU proteome
